Organism: Desulfosporosinus fructosivorans. Proteins placed by automatic annotation (unreviewed entries).

Sub-pathway: UDP-N-acetyl-alpha-D-glucosamine from N-acetyl-alpha-D-glucosamine 1-phosphate
Step 1 of 1: UDP-N-acetylglucosamine diphosphorylase (EC 2.7.7.23); glucosamine-1-phosphate N-acetyltransferase (EC 2.3.1.157). Genes: glmU (E4K67_18695, A0A4Z0R289)
  N-acetyl-alpha-D-glucosamine 1-phosphate + UTP + H(+) = UDP-N-acetyl-alpha-D-glucosamine + diphosphate [RHEA:13509]
  alpha-D-glucosamine 1-phosphate + acetyl-CoA = N-acetyl-alpha-D-glucosamine 1-phosphate + CoA + H(+) [RHEA:13725]

Pathway: UDP-N-acetyl-alpha-D-glucosamine biosynthesis (nucleotide-sugar biosynthesis) in Desulfosporosinus fructosivorans.
